ADP-L-glycero-beta-D-manno-heptose biosynthesis in marine gamma proteobacterium HTCC2143

Class: Nucleotide-sugar biosynthesis. Proteins placed by automatic annotation (unreviewed entries).

Sub-pathway: ADP-L-glycero-beta-D-manno-heptose from D-glycero-beta-D-manno-heptose 7-phosphate
Step 1 of 4: D-glycero-beta-D-manno-heptose-7-phosphate kinase (EC 2.7.1.167); D-glycero-beta-D-manno-heptose 1-phosphate adenylyltransferase (EC 2.7.7.70). Genes: hldE (GP2143_16111, A0Y9J2)
  D-glycero-beta-D-manno-heptose 7-phosphate + ATP = D-glycero-beta-D-manno-heptose 1,7-bisphosphate + ADP + H(+) [RHEA:27473]
  D-glycero-beta-D-manno-heptose 1-phosphate + ATP + H(+) = ADP-D-glycero-beta-D-manno-heptose + diphosphate [RHEA:27465]
Step 4 of 4: ADP-glyceromanno-heptose 6-epimerase (EC 5.1.3.20). Genes: hldD (GP2143_05935, A0YBN7)
  ADP-D-glycero-beta-D-manno-heptose = ADP-L-glycero-beta-D-manno-heptose [RHEA:17577]
